# Purine metabolism - Streptomyces moderatus
KEGG pathway smod00230
Organism: Streptomyces moderatus (Prokaryotes > Bacteria > Actinomycetota > Streptomyces)
Genes are placed on KEGG's reference pathway by orthology. The organism may not use every step.
Only part of this genome's gene assignments is listed here.
Class: Metabolism > Nucleotide metabolism

## De novo purine biosynthesis, PRPP + glutamine => IMP (module M00048, complete in this genome)
1) 5-Phospho-alpha-D-ribose 1-diphosphate + L-Glutamine => 5-Phosphoribosylamine. 5-Phosphoribosylamine + Diphosphate + L-Glutamate <=> L-Glutamine + 5-Phospho-alpha-D-ribose 1-diphosphate + H2O (R01072, EC 2.4.2.14). Catalysed by amidophosphoribosyltransferase: purF (POD33_08350).
2) 5-Phosphoribosylamine => 5'-Phosphoribosylglycinamide. ATP + 5-Phosphoribosylamine + Glycine <=> ADP + Orthophosphate + 5'-Phosphoribosylglycinamide (R04144, EC 6.3.4.13). Catalysed by phosphoribosylamine---glycine ligase: purD (POD33_08445).
3) 5'-Phosphoribosylglycinamide => 5'-Phosphoribosyl-N-formylglycinamide. 10-Formyltetrahydrofolate + 5'-Phosphoribosylglycinamide <=> Tetrahydrofolate + 5'-Phosphoribosyl-N-formylglycinamide (R04325, EC 2.1.2.2). Catalysed by phosphoribosylglycinamide formyltransferase 1: purN (POD33_17200).
4) 5'-Phosphoribosyl-N-formylglycinamide => 2-(Formamido)-N1-(5'-phosphoribosyl)acetamidine. ATP + 5'-Phosphoribosyl-N-formylglycinamide + L-Glutamine + H2O <=> ADP + Orthophosphate + 2-(Formamido)-N1-(5'-phosphoribosyl)acetamidine + L-Glutamate (R04463, EC 6.3.5.3). Catalysed by phosphoribosylformylglycinamidine synthase subunit PurS: purS (POD33_08385); phosphoribosylformylglycinamidine synthase subunit PurQ / glutaminase: purQ (POD33_08380); phosphoribosylformylglycinamidine synthase subunit PurL: purL (POD33_08375).
5) 2-(Formamido)-N1-(5'-phosphoribosyl)acetamidine => Aminoimidazole ribotide. ATP + 2-(Formamido)-N1-(5'-phosphoribosyl)acetamidine <=> ADP + Orthophosphate + Aminoimidazole ribotide (R04208, EC 6.3.3.1). Catalysed by phosphoribosylformylglycinamidine cyclo-ligase: purM (POD33_08345).
6) Aminoimidazole ribotide => 5-Carboxyamino-1-(5-phospho-D-ribosyl)imidazole. Reaction R07404.
7) 5-Carboxyamino-1-(5-phospho-D-ribosyl)imidazole <=> 1-(5-Phospho-D-ribosyl)-5-amino-4-imidazolecarboxylate (R07405, EC 5.4.99.18). Catalysed by 5-(carboxyamino)imidazole ribonucleotide mutase: purE (POD33_07990).
8) 1-(5-Phospho-D-ribosyl)-5-amino-4-imidazolecarboxylate <=> 1-(5'-Phosphoribosyl)-5-amino-4-(N-succinocarboxamide)-imidazole. ATP + 1-(5-Phospho-D-ribosyl)-5-amino-4-imidazolecarboxylate + L-Aspartate <=> ADP + Orthophosphate + 1-(5'-Phosphoribosyl)-5-amino-4-(N-succinocarboxamide)-imidazole (R04591, EC 6.3.2.6). Catalysed by phosphoribosylaminoimidazole-succinocarboxamide synthase: POD33_08430.
9) 1-(5'-Phosphoribosyl)-5-amino-4-(N-succinocarboxamide)-imidazole <=> 1-(5'-Phosphoribosyl)-5-amino-4-imidazolecarboxamide. 1-(5'-Phosphoribosyl)-5-amino-4-(N-succinocarboxamide)-imidazole <=> Fumarate + 1-(5'-Phosphoribosyl)-5-amino-4-imidazolecarboxamide (R04559, EC 4.3.2.2). Catalysed by adenylosuccinate lyase: purB (POD33_29480).
10) 1-(5'-Phosphoribosyl)-5-amino-4-imidazolecarboxamide => 1-(5'-Phosphoribosyl)-5-formamido-4-imidazolecarboxamide. 10-Formyltetrahydrofolate + 1-(5'-Phosphoribosyl)-5-amino-4-imidazolecarboxamide <=> Tetrahydrofolate + 1-(5'-Phosphoribosyl)-5-formamido-4-imidazolecarboxamide (R04560, EC 2.1.2.3). Catalysed by phosphoribosylaminoimidazolecarboxamide formyltransferase / IMP cyclohydrolase: purH (POD33_17205).
11) 1-(5'-Phosphoribosyl)-5-formamido-4-imidazolecarboxamide <=> IMP. IMP + H2O <=> 1-(5'-Phosphoribosyl)-5-formamido-4-imidazolecarboxamide (R01127, EC 3.5.4.10). Catalysed by phosphoribosylaminoimidazolecarboxamide formyltransferase / IMP cyclohydrolase: purH.

## Adenine ribonucleotide biosynthesis, IMP => ADP,ATP (module M00049, complete in this genome)
1) IMP => N6-(1,2-Dicarboxyethyl)-AMP. Reaction R01135.
2) N6-(1,2-Dicarboxyethyl)-AMP => AMP. N6-(1,2-Dicarboxyethyl)-AMP <=> Fumarate + AMP (R01083, EC 4.3.2.2). Catalysed by adenylosuccinate lyase: purB.
3) AMP <=> ADP. Reaction R00127 or R00333.
4) ADP <=> ATP. ATP + NDP <=> ADP + Nucleoside triphosphate (R00331, EC 2.7.4.6). Catalysed by nucleoside-diphosphate kinase: ndk (POD33_05415).

## Purine degradation, xanthine => urea (module M00546, partly present)
1) Xanthine => Urate. Reaction R02103 or R02107.
2) Urate => 5-Hydroxyisourate. Urate + Oxygen + H2O <=> 5-Hydroxyisourate + Hydrogen peroxide (R02106, EC 1.7.3.3). Catalysed by urate oxidase: pucL (POD33_24980).
3) 5-Hydroxyisourate => 5-Hydroxy-2-oxo-4-ureido-2,5-dihydro-1H-imidazole-5-carboxylate. 5-Hydroxyisourate + H2O <=> 5-Hydroxy-2-oxo-4-ureido-2,5-dihydro-1H-imidazole-5-carboxylate (R06601, EC 3.5.2.17). Catalysed by 5-hydroxyisourate hydrolase: uraH (POD33_24975).
4) 5-Hydroxy-2-oxo-4-ureido-2,5-dihydro-1H-imidazole-5-carboxylate => (S)-Allantoin. Reaction R06604.
5) (S)-Allantoin <=> Allantoate. (S)-Allantoin + H2O <=> Allantoate (R02425, EC 3.5.2.5). Catalysed by allantoinase: allB (POD33_25110).
6) Allantoate <=> Urea. Allantoate + H2O <=> (S)-Ureidoglycolate + Urea (R02422, EC 3.5.3.4). Catalysed by allantoicase: alc (POD33_25115).

## Guanine ribonucleotide biosynthesis, IMP => GDP,GTP (module M00050, partly present)
1) IMP => Xanthosine 5'-phosphate. Reaction R01130.
2) Xanthosine 5'-phosphate => GMP. ATP + Xanthosine 5'-phosphate + Ammonia <=> AMP + Diphosphate + GMP (R01230, EC 6.3.5.2). Catalysed by GMP synthase (glutamine-hydrolysing): guaA (POD33_17050). Alternatively: ATP + Xanthosine 5'-phosphate + L-Glutamine + H2O <=> AMP + Diphosphate + GMP + L-Glutamate (R01231, EC 6.3.5.2). Catalysed by GMP synthase (glutamine-hydrolysing): guaA.
3) GMP <=> GDP. Reaction R00332.
4) GDP <=> GTP. ATP + GDP <=> ADP + GTP (R00330, EC 2.7.4.6). Catalysed by nucleoside-diphosphate kinase: ndk.

## Further reactions
- Adenosine => Inosine. Adenosine + H2O <=> Inosine + Ammonia (R01560, EC 3.5.4.4). Catalysed by purine-nucleoside/S-methyl-5'-thioadenosine phosphorylase / adenosine deaminase: pgeF (POD33_02095).
- Inosine <=> Hypoxanthine. Inosine + Orthophosphate <=> Hypoxanthine + alpha-D-Ribose 1-phosphate (R01863, EC 2.4.2.1). Catalysed by purine-nucleoside/S-methyl-5'-thioadenosine phosphorylase / adenosine deaminase: pgeF.
- Guanosine <=> Guanine. Guanosine + Orthophosphate <=> Guanine + alpha-D-Ribose 1-phosphate (R02147, EC 2.4.2.1). Catalysed by purine-nucleoside/S-methyl-5'-thioadenosine phosphorylase / adenosine deaminase: pgeF.
- Hypoxanthine => IMP. IMP + Diphosphate <=> Hypoxanthine + 5-Phospho-alpha-D-ribose 1-diphosphate (R01132, EC 2.4.2.8). Catalysed by hypoxanthine phosphoribosyltransferase: hpt (POD33_12315).
- dADP <=> dATP. ATP + dADP <=> ADP + dATP (R01137, EC 2.7.4.6). Catalysed by nucleoside-diphosphate kinase: ndk.
- Adenosine <=> Adenine. Adenosine + Orthophosphate <=> Adenine + alpha-D-Ribose 1-phosphate (R01561, EC 2.4.2.1). Catalysed by purine-nucleoside/S-methyl-5'-thioadenosine phosphorylase / adenosine deaminase: pgeF.
- Xanthine => Xanthosine 5'-phosphate. Xanthosine 5'-phosphate + Diphosphate <=> Xanthine + 5-Phospho-alpha-D-ribose 1-diphosphate (R02142, EC 2.4.2.8). Catalysed by hypoxanthine phosphoribosyltransferase: hpt.
- Urea => HCO3- + Ammonia. Urea + 2 H2O <=> HCO3- + 2 Ammonia (R13420, EC 3.5.1.5). Catalysed by urease subunit gamma: POD33_29630; urease subunit gamma/beta: ureA (POD33_20980).
- Guanine => GMP. GMP + Diphosphate <=> Guanine + 5-Phospho-alpha-D-ribose 1-diphosphate (R01229, EC 2.4.2.8). Catalysed by hypoxanthine phosphoribosyltransferase: hpt.
- dGDP <=> dGTP. ATP + dGDP <=> ADP + dGTP (R01857, EC 2.7.4.6). Catalysed by nucleoside-diphosphate kinase: ndk.
- dGTP => dGMP. dGTP + H2O <=> dGMP + Diphosphate (R01855, EC 3.6.1.-). Catalysed by XTP/dITP diphosphohydrolase: rdgB (POD33_07100).
- N6-Succino-2-amino-2'-deoxyadenylate => dZMP. N6-Succino-2-amino-2'-deoxyadenylate <=> dZMP + Fumarate (R12851, EC 4.3.2.2). Catalysed by adenylosuccinate lyase: purB.
- dZDP => dZTP. dZDP + ATP <=> dZTP + ADP (R12853, EC 2.7.4.6). Catalysed by nucleoside-diphosphate kinase: ndk.
- IDP <=> ITP. ATP + IDP <=> ADP + ITP (R00722, EC 2.7.4.6). Catalysed by nucleoside-diphosphate kinase: ndk.
- ITP => IMP. ITP + H2O <=> IMP + Diphosphate (R00720, EC 3.6.1.66). Catalysed by XTP/dITP diphosphohydrolase: rdgB.
- alpha-D-Ribose 1-phosphate <=> D-Ribose 5-phosphate (R01057, EC 5.4.2.2). Catalysed by phosphoglucomutase: pgm (POD33_34880).
- XTP => Xanthosine 5'-phosphate. XTP + H2O <=> Xanthosine 5'-phosphate + Diphosphate (R02720, EC 3.6.1.66). Catalysed by XTP/dITP diphosphohydrolase: rdgB.
- dIDP <=> dITP. ATP + dIDP <=> ADP + dITP (R03530, EC 2.7.4.6). Catalysed by nucleoside-diphosphate kinase: ndk.
- dITP => 2'-Deoxyinosine 5'-phosphate. dITP + H2O <=> 2'-Deoxyinosine 5'-phosphate + Diphosphate (R03531, EC 3.6.1.66). Catalysed by XTP/dITP diphosphohydrolase: rdgB.
- 2',3'-Cyclic AMP => 3'-AMP. 2',3'-Cyclic AMP + H2O <=> 3'-AMP (R03537, EC 3.1.4.16). Catalysed by 2',3'-cyclic-nucleotide 2'-phosphodiesterase / 3'-nucleotidase: POD33_01665.
- 3'-AMP => Adenosine. 3'-AMP + H2O <=> Adenosine + Orthophosphate (R01562, EC 3.1.3.6). Catalysed by 2',3'-cyclic-nucleotide 2'-phosphodiesterase / 3'-nucleotidase: POD33_01665.
- 2',3'-Cyclic GMP => Guanosine 3'-phosphate. 2',3'-Cyclic GMP + H2O <=> Guanosine 3'-phosphate (R05135, EC 3.1.4.16). Catalysed by 2',3'-cyclic-nucleotide 2'-phosphodiesterase / 3'-nucleotidase: POD33_01665.
- Guanosine 3'-phosphate => Guanosine. Guanosine 3'-phosphate + H2O <=> Guanosine + Orthophosphate (R02148, EC 3.1.3.6). Catalysed by 2',3'-cyclic-nucleotide 2'-phosphodiesterase / 3'-nucleotidase: POD33_01665.
- Sulfate => Adenylyl sulfate. ATP + Sulfate <=> Diphosphate + Adenylyl sulfate (R00529, EC 2.7.7.4). Catalysed by sulfate adenylyltransferase subunit 2: cysD (POD33_23250), cysD (POD33_24300).
- Adenylyl sulfate => 3'-Phosphoadenylyl sulfate. ATP + Adenylyl sulfate <=> ADP + 3'-Phosphoadenylyl sulfate (R00509, EC 2.7.1.25). Catalysed by adenylylsulfate kinase: cysC (POD33_23255), cysC (POD33_24305).

## Modules complete in this genome
- De novo purine biosynthesis, PRPP + glutamine => IMP (M00048)
- Adenine ribonucleotide biosynthesis, IMP => ADP,ATP (M00049)
